# Photosynthesis > photophosphorylation > photosystem II > assembly > regulatory protein (Psb27)

Organism: Selaginella moellendorffii
Source: MapMan bin assignment (PLAZA 5.0)

Genes assigned to this bin (1):
- SMO364G0930

Identifier: 1.1.1.3.8
Parent bin: Photosynthesis > photophosphorylation > photosystem II > assembly
